Lysine biosynthesis I

Organism: Juglans regia
Source: Plant Reactome R-JRE-1119273; GO: obsolete L-lysine biosynthetic process via diaminopimelate and N-succinyl-2-amino-6-ketopimelate (GO:0033359)

Inferred computationally, by protein orthology, from the curated rice pathway; names of forms and residue numbers follow that pathway's proteins.

Parent pathway: Amino acid biosynthesis

Steps, following the curated links (steps without a link are placed after those that make their inputs):

(1) aspartate kinase
Equation: L-Asp + ATP => L-aspartyl-4-phosphate + ADP
Takes place in: cytosol
Catalysed by: aspartate kinase, aspartate kinase activity (EC 2.7.2.4)
Where:
  L-Asp = L-aspartate(1-)
  L-aspartyl-4-phosphate = 4-phospho-L-aspartic acid
  aspartate kinase = any of Homologues of aspartokinase (LOC_OS03G63330.1), Homologues of bifunctional aspartokinase/homoserine dehydrogenase (LOC_OS08G25390.1)
  Homologues of aspartokinase (LOC_OS03G63330.1) = any of Jr01_01020, Jr16_14710, LOC109015548, Jr01_01010, Jr16_14720
  Homologues of bifunctional aspartokinase/homoserine dehydrogenase (LOC_OS08G25390.1) = any of LOC109001407, LOC108998779
Leads to: step 2
Leads on, in another pathway, to: aspartate-semialdehyde dehydrogenase plastidic (in Lysine biosynthesis VI)

(2) aspartate-semialdehyde dehydrogenase
Equation: L-aspartyl-4-phosphate + NADPH + H+ => L-aspartate-semialdehyde + NADP+ + Pi
Takes place in: cytosol
Catalysed by: aspartate-semialdehyde dehydrogenase, aspartate-semialdehyde dehydrogenase (NADP+) activity (EC 1.2.1.11)
Where:
  L-aspartate-semialdehyde = L-aspartic 4-semialdehyde
  aspartate-semialdehyde dehydrogenase = any of Homologues of semialdehyde dehydrogenase (LOC_OS03G42110.1), LOC108986474
  Homologues of semialdehyde dehydrogenase (LOC_OS03G42110.1) = any of Jr13_06370, Jr13_06340
Leads to: step 3
Leads on, in another pathway, to: homoserine dehydrogenase (in Homoserine biosynthesis)

(3) dihydrodipicolinate synthase
Equation: L-aspartate-semialdehyde + PYR => L-2,3-dihydrodipicolinate + 2 H2O
Takes place in: cytosol
Catalysed by: Homologues of dihydrodipicolinate synthase (LOC_OS04G48540.1), 4-hydroxy-tetrahydrodipicolinate synthase activity (EC 4.3.3.7)
Where:
  PYR = pyruvate
  L-2,3-dihydrodipicolinate = (S)-2,3-dihydrodipicolinic acid
  Homologues of dihydrodipicolinate synthase (LOC_OS04G48540.1) = any of LOC109010324, LOC108980477
Leads to: step 4
Leads on, in another pathway, to: dihydrodipicolinate reductase plastidic (in Lysine biosynthesis VI)

(4) dihydrodipicolinate reductase
Equation: L-2,3-dihydrodipicolinate + NAD(P)H + H+ => tetrahydrodipicolinate + NAD(P)+
Takes place in: cytosol
Catalysed by: dihydrodipicolinate reductase, 4-hydroxy-tetrahydrodipicolinate reductase activity (EC 1.17.1.8)
Where:
  NAD(P)H = any of NADH, NADPH
  tetrahydrodipicolinate = (S)-2,3,4,5-tetrahydrodipicolinate(2-)
  NAD(P)+ = any of NAD+, NADP+
  dihydrodipicolinate reductase = any of LOC109012121, Homologues of semialdehyde dehydrogenase (LOC_OS03G42110.1), LOC109009299, LOC109010200, Homologues of glyceraldehyde-3-phosphate dehydrogenase (LOC_OS04G40950.1), LOC109004608, Homologues of glyceraldehyde-3-phosphate dehydrogenase (LOC_OS08G03290.1)
  Homologues of glyceraldehyde-3-phosphate dehydrogenase (LOC_OS04G40950.1) = any of LOC108982574, LOC108981337, Jr13_13250, Jr16_13650, LOC109010118, LOC109021727
  Homologues of glyceraldehyde-3-phosphate dehydrogenase (LOC_OS08G03290.1) = any of LOC108982574, LOC108981337, Jr13_13250, Jr16_13650, LOC109010118, LOC109021727
Leads on, in another pathway, to: diaminopimelate aminotransferase plastidic (in Lysine biosynthesis VI)

(5) diaminopimelate decarboxylase
Equation: meso-diaminopimelate => CO2 + L-Lys
Takes place in: cytosol
Catalysed by: Homologues of pyridoxal-dependent decarboxylase protein (LOC_OS02G24354.1), diaminopimelate decarboxylase activity (EC 4.1.1.20)
Where:
  meso-diaminopimelate = meso-2,6-diaminopimelic acid
  L-Lys = L-lysinium(1+)
  Homologues of pyridoxal-dependent decarboxylase protein (LOC_OS02G24354.1) = any of Jr16_17820, LOC108983429, Jr16_17830

Genes (25): Jr01_01010, Jr01_01020, Jr13_06340, Jr13_06370, Jr13_13250, Jr16_13650, Jr16_14710, Jr16_14720, Jr16_17820, Jr16_17830, LOC108980477, LOC108981337, LOC108982574, LOC108983429, LOC108986474, LOC108998779, LOC109001407, LOC109004608, LOC109009299, LOC109010118, LOC109010200, LOC109010324, LOC109012121, LOC109015548, LOC109021727